# alpha-Linolenic acid metabolism - Mycolicibacterium psychrotolerans
KEGG pathway mpsc00592
Organism: Mycolicibacterium psychrotolerans (Prokaryotes > Bacteria > Actinomycetota > Mycolicibacterium)
Genes are placed on KEGG's reference pathway by orthology. The organism may not use every step.
Class: Metabolism > Lipid metabolism

## Reactions
  OPC8-CoA => trans-2-Enoyl-OPC8-CoA. OPC8-CoA + FAD <=> trans-2-Enoyl-OPC8-CoA + FADH2 (R07888, EC 1.3.3.6). Catalysed by acyl-CoA oxidase: MPSYJ_29600.
  3-Oxo-OPC8-CoA => OPC6-CoA. OPC6-CoA + Acetyl-CoA <=> CoA + 3-Oxo-OPC8-CoA (R07891, EC 2.3.1.16). Catalysed by acetyl-CoA acyltransferase: ltp1_1 (MPSYJ_09160), ltp1_2 (MPSYJ_21610), MPSYJ_22580, MPSYJ_26160, MPSYJ_40670, MPSYJ_46380.
  OPC6-CoA => trans-2-Enoyl-OPC6-CoA. OPC6-CoA + FAD <=> trans-2-Enoyl-OPC6-CoA + FADH2 (R07892, EC 1.3.3.6). Catalysed by acyl-CoA oxidase: MPSYJ_29600.
  3-Oxo-OPC6-CoA => OPC4-CoA. OPC4-CoA + Acetyl-CoA <=> CoA + 3-Oxo-OPC6-CoA (R07895, EC 2.3.1.16). Catalysed by acetyl-CoA acyltransferase: ltp1_1, ltp1_2, MPSYJ_22580, MPSYJ_26160, MPSYJ_40670, MPSYJ_46380.
  OPC4-CoA => trans-2-Enoyl-OPC4-CoA. OPC4-CoA + FAD <=> trans-2-Enoyl-OPC4-CoA + FADH2 (R07896, EC 1.3.3.6). Catalysed by acyl-CoA oxidase: MPSYJ_29600.
  3-Oxo-OPC4-CoA => (+)-7-Isojasmonic acid CoA. (+)-7-Isojasmonic acid CoA + Acetyl-CoA <=> CoA + 3-Oxo-OPC4-CoA (R07899, EC 2.3.1.16). Catalysed by acetyl-CoA acyltransferase: ltp1_1, ltp1_2, MPSYJ_22580, MPSYJ_26160, MPSYJ_40670, MPSYJ_46380.
